Organism: Durio zibethinus
Source: MapMan bin assignment (PLAZA 5.0)

Genes assigned to this bin (2):
- Duzib147G1489
- Duzib264G0186

MapMan bin: Secondary metabolism > phenolics > flavonoid biosynthesis > dihydroflavonols > flavanone 3-hydroxylase
Identifier: 9.2.2.5.3
Parent bin: Secondary metabolism > phenolics > flavonoid biosynthesis > dihydroflavonols
